Pathway: Efferocytosis - Erythrobacter litoralis DSM 8509
KEGG pathway elq04148
Organism: Erythrobacter litoralis DSM 8509 (Prokaryotes > Bacteria > Alphaproteobacteria > Erythrobacter)
Derived from the reference map by orthology, which does not show that the pathway is active here.
Class: Cellular Processes > Transport and catabolism

[Genes]
* Ga0102493_112789: ornithine decarboxylase [K01581; EC 4.1.1.17]
* Ga0102493_111129: ubiquinol-cytochrome c reductase iron-sulfur subunit [K00411; EC 7.1.1.8]
